Riboflavin metabolism in Chryseobacterium halperniae LMG 24401
Subsystem of EMBL GEMs Chryseobacterium halperniae LMG 24401, a genome-scale metabolic model of Chryseobacterium halperniae LMG 24401. It holds 3 reactions and 4 genes.
The model file names no subsystems; reactions are grouped by the subsystem or pathway that their identifiers have in BiGG, VMH, KEGG or MetaCyc, so a group may be only a fragment of its pathway.

reaction | equation | compartment | EC | gene rule | PMID
ACP1_FMN: ACP1 FMN | FMN + H2O -> Phosphate + Riboflavin | cytosol | 3.1.3.2 | WP_034973746.1 | -
GTPCII: GTP cyclohydrolase II | GTP + 3 H2O -> Formate + 2 H+ + Diphosphate + 2 5 Diamino 6 hydroxy 4 5 phosphoribosylamino pyrimidine | cytosol | - | WP_034976580.1 or WP_034976612.1 | -
DHPPDA: Diaminohydroxyphosphoribosylaminopyrimidine deaminase | H+ + H2O + 2 5 Diamino 6 hydroxy 4 5 phosphoribosylamino pyrimidine -> 5-Amino-6-(5'-phosphoribosylamino)uracil + Ammonium | cytosol | - | WP_034975030.1 | -

Genes: WP_034973746.1, WP_034975030.1, WP_034976580.1, WP_034976612.1